Organism: Xylanibacillus composti. Proteins placed by automatic annotation (unreviewed entries).

Sub-pathway: L-ectoine from L-aspartate 4-semialdehyde
Step 1 of 3: diaminobutyrate--2-oxoglutarate transaminase (EC 2.6.1.76). Genes: ectB (XYCOK13_18000, A0A8J4M2X1)
  L-2,4-diaminobutanoate + 2-oxoglutarate = L-aspartate 4-semialdehyde + L-glutamate [RHEA:11160]
Step 2 of 3: diaminobutyrate acetyltransferase (EC 2.3.1.178). Genes: ectA (XYCOK13_17990, A0A8J4M2C3)
  L-2,4-diaminobutanoate + acetyl-CoA = (2S)-4-acetamido-2-aminobutanoate + CoA + H(+) [RHEA:16901]
Step 3 of 3: ectoine synthase (EC 4.2.1.108). Genes: ectC (XYCOK13_18010, A0A8J4M2J1)
  (2S)-4-acetamido-2-aminobutanoate = L-ectoine + H2O [RHEA:17281]

Pathway: ectoine biosynthesis (amine and polyamine biosynthesis) in Xylanibacillus composti.
